Organism: Amborella trichopoda
Source: MapMan bin assignment (PLAZA 5.0)

Genes assigned to this bin (1):
- ATR0332G071

MapMan bin: Protein translocation > endoplasmic reticulum > co-translational insertion system > accessory component Sec62
Identifier: 23.3.1.4
Parent bin: Protein translocation > endoplasmic reticulum > co-translational insertion system
